A KEGG organism pathway
Organism: Ovis aries (sheep) (Eukaryotes > Animals > Mammals > Artiodactyla)
Derived from the reference map by orthology, which does not show that the pathway is active here.

## Genes
- EEF1A1 (100101228): elongation factor 1-alpha 1 [K03231]
- 100125610: LOW QUALITY PROTEIN: elongation factor 1-alpha 1 [K03231]
- 101102857: LOW QUALITY PROTEIN: elongation factor 1-alpha 1 [K03231]
- 101103351: elongation factor 1-alpha 1-like [K03231]
- EEF1A2 (101109898): elongation factor 1-alpha 2 [K03231]
- 101110773: LOW QUALITY PROTEIN: elongation factor 1-alpha 1 [K03231]
- 101111229: elongation factor 1-alpha 1-like [K03231]
- 101114018: elongation factor 1-alpha 1 [K03231]
- 101117638: elongation factor 1-alpha 1-like [K03231]
- 101117816: elongation factor 1-alpha 1-like [K03231]
- 101119944: elongation factor 1-alpha 2-like [K03231]
- 101120236: elongation factor 1-alpha 1 [K03231]
- 105601979: elongation factor 1-alpha 1 [K03231]
- SENP2 (101116364): sentrin-specific protease 2 isoform X2 [K03345; EC 3.4.22.68]
- NMD3 (101104030): 60S ribosomal export protein NMD3 [K07562]
- RAN (100302079): GTP-binding nuclear protein Ran [K07936]
- 101115626: GTP-binding nuclear protein Ran-like [K07936]
- 105601843: LOW QUALITY PROTEIN: GTP-binding nuclear protein Ran [K07936]
- 105605158: LOW QUALITY PROTEIN: GTP-binding nuclear protein Ran-like [K07936]
- 105609617: GTP-binding nuclear protein Ran-like [K07936]
- TPR (101109818): nucleoprotein TPR [K09291]
- UBE2I (101112440): SUMO-conjugating enzyme UBC9 isoform X1 [K10577]
- SUMO3 (101104960): small ubiquitin-related modifier 3 isoform X2 [K12160]
- SUMO1 (101110738): small ubiquitin-related modifier 1 isoform X3 [K12160]
- SUMO2 (101121694): small ubiquitin-related modifier 2 [K12160]
- 105604435: small ubiquitin-related modifier 2-like [K12160]
- 114111768: small ubiquitin-related modifier 2-like [K12160]
- 114115332: small ubiquitin-related modifier 1 [K12160]
- 101116816: E3 SUMO-protein ligase RanBP2 [K12172; EC 2.3.2.-]
- DDX39B (101101929): spliceosome RNA helicase DDX39B [K12812; EC 5.6.2.7]
- ACIN1 (101122696): apoptotic chromatin condensation inducer in the nucleus [K12875]
- RBM8A (101117890): RNA-binding protein 8A [K12876]
- MAGOHB (101115866): protein mago nashi [K12877]
- MAGOH (101118828): protein mago nashi [K12877]
- THOC1 (101121992): THO complex subunit 1 [K12878]
- THOC2 (101123613): THO complex subunit 2 [K12879]
- 114109733: THO complex subunit 2 [K12879]
- THOC3 (101103479): THO complex subunit 3 [K12880]
- ALYREF (105606265): THO complex subunit 4 [K12881]
- NCBP1 (101104206): nuclear cap-binding protein subunit 1 [K12882]
- NCBP2 (101102358): nuclear cap-binding protein subunit 2 [K12883]
- 114111691: nuclear cap-binding protein subunit 2 [K12883]
- 101118971: eukaryotic initiation factor 4A-III-like [K13025; EC 5.6.2.7]
- EIF4A3 (101121437): eukaryotic initiation factor 4A-III isoform X2 [K13025; EC 5.6.2.7]
- PNN (101101925): pinin [K13114]
- SNUPN (101105604): snurportin-1 [K13151]
- SRRM1 (101116288): serine/arginine repetitive matrix protein 1 [K13171]
- THOC5 (101107735): THO complex subunit 5 [K13174]
- THOC6 (101117811): THO complex subunit 6 [K13175]
- THOC7 (101106888): THO complex subunit 7 [K13176]
- SEC13 (101120784): protein SEC13 homolog isoform X2 [K14004]
- NXF1 (101115327): nuclear RNA export factor 1 [K14284]
- 101116890: LOW QUALITY PROTEIN: nuclear RNA export factor 3-like [K14284]
- 101120992: nuclear RNA export factor 2-like [K14284]
- 101123536: nuclear RNA export factor 3-like isoform X1 [K14284]
- 105601901: LOW QUALITY PROTEIN: nuclear RNA export factor 3-like [K14284]
- NXT1 (101103747): NTF2-related export protein 1 [K14285]
- 101109079: NTF2-related export protein 2 [K14285]
- 105604278: NTF2-related export protein 2-like [K14285]
- NXT2 (105605624): NTF2-related export protein 2 isoform X2 [K14285]
- XPOT (101111086): exportin-T isoform X2 [K14288]
- XPO5 (101115071): exportin-5 isoform X2 [K14289]
- XPO1 (101118599): exportin-1 isoform X1 [K14290]
- PHAX (101107861): phosphorylated adapter RNA export protein [K14291]
- KPNB1 (101118967): importin subunit beta-1 isoform X2 [K14293]
- PYM1 (101104392): partner of Y14 and mago [K14294]
- NUP50 (101118939): nuclear pore complex protein Nup50 [K14295]
- NUP153 (101123671): nuclear pore complex protein Nup153 [K14296]
- NUP98 (101117360): nuclear pore complex protein Nup98-Nup96 isoform X1 [K14297]
- RAE1 (101117864): mRNA export factor RAE1 isoform X2 [K14298]
- SEH1L (114110468): nucleoporin SEH1 isoform X1 [K14299]
- NUP133 (101108101): nuclear pore complex protein Nup133 [K14300]
- 105611277: nuclear pore complex protein Nup133 [K14300]
- NUP107 (101106068): nuclear pore complex protein Nup107 [K14301]
- NUP37 (101109606): nuclear pore complex protein Nup37 [K14302]
- NUP160 (101120778): nuclear pore complex protein Nup160 [K14303]
- NUP85 (101110856): nuclear pore complex protein Nup85 [K14304]
- NUP43 (101123306): nuclear pore complex protein Nup43 [K14305]
- NUP62 (101114722): nuclear pore complex protein Nup62 [K14306]
- NUP62CL (101115862): nuclear pore complex protein Nup62 [K14306]
- NUP58 (101115885): nucleoporin p58/p45 [K14307]
- NUP54 (101109017): nuclear pore complex protein Nup54 [K14308]
- NUP93 (101120350): nuclear pore complex protein Nup93 [K14309]
- NUP205 (101101887): nuclear pore complex protein Nup205 [K14310]
- NUP188 (101116552): nuclear pore complex protein Nup188 [K14311]
- NUP155 (101107818): nuclear pore complex protein Nup155 [K14312]
- NUP35 (101117305): nuclear pore complex protein Nup53 [K14313]
- NUP210L (101102613): nuclear pore complex protein Nup210 [K14314]
- NUP210 (101110709): nuclear pore complex protein Nup210 [K14314]
- NDC1 (101119345): nucleoporin NDC1 [K14315]
- POM121L2 (101105288): nuclear pore complex protein Nup121 [K14316]
- POM121C (101114746): nuclear pore complex protein Nup121 [K14316]
- NUP214 (101114502): nuclear pore complex protein Nup214 [K14317]
- NUP88 (101107032): nuclear pore complex protein Nup88 [K14318]
- RANGAP1 (101110406): Ran GTPase-activating protein 1 [K14319]
- AAAS (101104648): aladin [K14320]
- NUP42 (101109696): nucleoporin-like protein 2 [K14321]
- CASC3 (101107033): protein CASC3 [K14323]
- SAP18 (101117597): histone deacetylase complex subunit SAP18 [K14324]
- 101103566: RNA-binding protein with serine-rich domain 1-like [K14325]
- 105609440: RNA-binding protein with serine-rich domain 1-like [K14325]
- UPF1 (101107598): regulator of nonsense transcripts 1 isoform X1 [K14326; EC 5.6.2.5, 5.6.2.3]
- UPF2 (101116751): regulator of nonsense transcripts 2 [K14327]
- 101101868: regulator of nonsense transcripts 3 [K14328]
- UPF3A (101121945): regulator of nonsense transcripts 3 [K14328]
- UPF3B (121818364): regulator of nonsense transcripts 3 [K14328]
- KPNA5 (101104498): importin subunit alpha-6 [K15042]
- KPNA6 (101117141): importin subunit alpha-7 isoform X2 [K15042]
- 101104721: LOW QUALITY PROTEIN: importin subunit alpha-1-like [K15043]
- KPNA2 (101106952): importin subunit alpha-1 [K15043]
- KPNA7 (101114078): importin subunit alpha-8 [K15043]
- TNPO3 (101113231): transportin-3 isoform X1 [K15436]
- CSE1L (101120005): exportin-2 (importin alpha re-exporter) [K18423]
- XPO7 (101119366): exportin-7 [K18460]
- DDX19A (101115151): ATP-dependent RNA helicase DDX19A isoform X1 [K18655; EC 5.6.2.7]
- GLE1 (101119123): nucleoporin GLE1 [K18723]
- TNPO2 (101106521): transportin-2 [K18727]
- TNPO1 (101115311): transportin-1 isoform X1 [K18752]
- IPO8 (101108038): importin-8 [K18755]
- IPO4 (101120166): importin-4 [K20221]
- IPO5 (101109716): importin-5 [K20222]
- IPO7 (101105184): importin-7 [K20223]
- IPO9 (101113164): importin-9 isoform X3 [K20224]
- TMEM33 (101118275): transmembrane protein 33 [K20724]
- KPNA4 (101105546): importin subunit alpha-4/3 [K23583]
- KPNA3 (101117855): importin subunit alpha-4/3 [K23583]
- KPNA1 (101113813): importin subunit alpha-5 [K23940]
- AHCTF1 (101114886): protein ELYS [K25129]
- IPO11 (101106794): importin-11 [K25201]
- XPO4 (101118197): exportin-4 [K25203]
- XPO6 (101109933): exportin-6 [K25204]

This pathway is Nucleocytoplasmic transport - Ovis aries (sheep).
KEGG pathway oas03013
Class: Genetic Information Processing > Translation

The exchange of molecules between the nucleus and cytoplasm is mediated through nuclear pore complexes (NPCs) embedded in the nuclear envelope. The NPC is composed of highly conserved, distinct structural modules: the inner pore ring, the cytoplasmic and nuclear rings as well as the cytoplasmic filaments and the nuclear basket. Nuclear transport receptors (e.g. importins and exportins) mediate translocation of cargos through the NPC. Cargo proteins harbouring a nuclear export signal (NES) bind to exportins and Ran-GTP to form an export complex in the nucleoplasm. Nuclear export of bulk mRNA is provided by the non-karyopherin transport proteins TAP-p15 in a Ran-GTP-independent manner. Several EJC factors are known to function in mRNA export.
